Organism: Solanum lycopersicum
Source: MapMan bin assignment (MapMan store resource 539)

E3 ubiquitin protein ligase (5):
LOC101251028, LOC101263219, Solyc01g006810, Solyc06g073890, Solyc10g081710

Male gametophyt (5):
LOC101249183, LOC101251043, LOC101252808, LOC101265076, Solyc06g072270

Female gametophyt (6):
LOC101253567, LOC101262659, LOC101266515, LOC104645236, Solyc01g104640, Solyc03g116010

MapMan bin: Plant reproduction > gametogenesis
Identifier: 28.2
Parent bin: Plant reproduction
Child terms with annotated genes: Plant reproduction > gametogenesis > E3 ubiquitin protein ligase (RHF) (5); Plant reproduction > gametogenesis > male gametophyt (5); Plant reproduction > gametogenesis > female gametophyt (6)
